Pathway: Protein processing in endoplasmic reticulum - Ceratosolen solmsi marchali (fig wasp)
KEGG pathway csol04141
Organism: Ceratosolen solmsi marchali (fig wasp) (Eukaryotes > Animals > Insects > Hymenoptera)
The steps and any description are KEGG's general ones. This genome's genes are matched to them by orthology.
Class: Genetic Information Processing > Folding, sorting and degradation

[Interactions and regulation (reference wiring, genes placed by orthology)]
Sec13/Sec31 binds Sec23/Sec24CD/Sec24AB and Sar1.
105367772 [PREB] activates Sar1.
Ero1L activates Pdi/CaBP1/wbl.
105365586 [BCAP31] binds the complex of l(1)G0320 group (l(1)G0320, SsRbeta, Tapdelta, 105364062 [SSR3]) + Sec61alpha group (Sec61alpha, Sec61beta, 105367134 [SEC61A], 105359786 [SEC61A], 105363277 [SEC61G]).
Gint3/105359512 [UBXN1_4]/105362949 [NSFL1C] binds TER94.
Npl4 binds TER94 and Ufd1-like.
eIF2alpha activates crc.
wfs1 inhibits Atf6.
Ire1 activates Xbp1.
105368763 [MAP2K7] activates bsk.

[Genes]
105367134: protein transport protein Sec61 subunit alpha isoform 2-like [K10956]
Sec61alpha (105359778): protein transport protein Sec61 subunit alpha isoform 2 [K10956]
105359786: protein transport protein Sec61 subunit alpha isoform 2-like [K10956]
Sec61beta (105361183): protein transport protein Sec61 subunit beta [K09481]
105363277: protein transport protein Sec61 subunit gamma [K07342]
Trp1 (105366515): translocation protein SEC62 [K12275]
Sec63 (105368904): translocation protein SEC63 homolog [K09540]
105360642: dolichyl-diphosphooligosaccharide--protein glycosyltransferase subunit 1 [K12666]
OstDelta (105366774): dolichyl-diphosphooligosaccharide--protein glycosyltransferase subunit 2 [K12667]
Ost48 (105361884): dolichyl-diphosphooligosaccharide--protein glycosyltransferase 48 kDa subunit [K12670]
Stt3B (105364681): dolichyl-diphosphooligosaccharide--protein glycosyltransferase subunit STT3B [K07151; EC 2.4.99.18]
Stt3A (105361002): dolichyl-diphosphooligosaccharide--protein glycosyltransferase subunit STT3A [K07151; EC 2.4.99.18]
Ostgamma (105365621): tumor suppressor candidate 3 [K19478]
105363653: oligosaccharyltransferase complex subunit ostc-B [K26501]
kud (105360210): transmembrane protein 258 [K26502]
GCS1 (105365662): mannosyl-oligosaccharide glucosidase GCS1 [K01228; EC 3.2.1.106]
105367351: early endosome antigen 1-like isoform X1 [K14000]
Sil1 (105368305): nucleotide exchange factor SIL1 [K14001]
Grp170 (105367544): hypoxia up-regulated protein 1 [K09486]
105368890: heat shock 70 kDa protein cognate 3 isoform X1 [K09490; EC 5.6.1.10]
shv (105368526): dnaJ homolog subfamily B member 11 [K09517]
105361912: dnaJ homolog subfamily C member 1-like [K09521]
P58IPK (105367441): dnaJ homolog subfamily C member 3 [K09523]
105362928: dnaJ homolog subfamily C member 10-like [K09530; EC 1.8.4.-]
Gp93 (105359785): endoplasmin [K09487]
GCS2alpha (105365686): neutral alpha-glucosidase AB [K05546; EC 3.2.1.207]
GCS2beta (105365121): glucosidase 2 subunit beta [K08288]
105362424: calnexin-like [K08054]
ERp60 (105359208): protein disulfide-isomerase A3 [K08056; EC 5.3.4.1]
Calr (105365946): calreticulin [K08057]
alpha-Man-Ia (105366138): mannosyl-oligosaccharide 1,2-alpha-mannosidase IA [K01230; EC 3.2.1.113]
alpha-Man-Ib (105360197): endoplasmic reticulum mannosyl-oligosaccharide 1,2-alpha-mannosidase [K23741; EC 3.2.1.209]
105361427: vesicular integral-membrane protein VIP36 [K10082]
ergic53 (105366905): protein ERGIC-53 [K10080]
105367772: prolactin regulatory element-binding protein [K14003]
Sar1 (105361754): GTP-binding protein SAR1 [K07953; EC 3.6.5.-]
Sec13 (105364657): protein SEC13 homolog [K14004]
Sec31 (105369033): protein transport protein Sec31A [K14005]
Sec23 (105367332): protein transport protein Sec23A [K14006]
Sec24CD (105362603): protein transport protein Sec24C isoform X1 [K14007]
Sec24AB (105361487): protein transport protein Sec24A [K14007]
Uggt (105366907): UDP-glucose:glycoprotein glucosyltransferase [K11718; EC 2.4.1.-]
Edem1 (105362639): ER degradation-enhancing alpha-mannosidase-like protein 2 [K10085]
Edem2 (105363967): LOW QUALITY PROTEIN: ER degradation-enhancing alpha-mannosidase-like protein 3 [K10086]
Pdi (105363102): protein disulfide-isomerase [K09580; EC 5.3.4.1]
CaBP1 (105367955): probable protein disulfide-isomerase A6 [K09584; EC 5.3.4.1]
wbl (105363619): endoplasmic reticulum resident protein 29 [K09586]
Ero1L (105359356): ero1-like protein [K10950; EC 1.8.4.-]
105364791: endoplasmic reticulum lectin 1 [K14008]
l(1)G0320 (105367511): translocon-associated protein subunit alpha [K13249]
SsRbeta (105364044): translocon-associated protein subunit beta [K13250]
105364062: translocon-associated protein subunit gamma [K13251]
Tapdelta (105361549): translocon-associated protein subunit delta [K04571]
105365586: B-cell receptor-associated protein 31 [K14009]
TRAM (105363213): translocating chain-associated membrane protein 1-like 1 [K14010]
Der-1 (105362990): derlin-1 [K11519]
Der-2 (105360749): derlin-2 [K13989]
105359512: UBX domain-containing protein 4-like [K24348]
Gint3 (105368556): UBX domain-containing protein 6 [K14011]
105362949: NSFL1 cofactor p47-like [K14012]
TER94 (105363493): transitional endoplasmic reticulum ATPase TER94 [K13525]
Npl4 (105362081): nuclear protein localization protein 4 homolog isoform X1 [K14015]
Ufd1-like (105368789): ubiquitin fusion degradation protein 1 homolog [K14016]
105368802: heat shock protein 68-like [K03283]
Hsc70-4 (105368644): heat shock 70 kDa protein cognate 4 [K03283]
105362389: LOW QUALITY PROTEIN: heat shock 70 kDa protein cognate 4-like [K03283]
Droj2 (105363744): dnaJ homolog subfamily A member 1 [K09502]
105366019: dnaJ protein homolog 1-like [K09507]
105365565: dnaJ homolog subfamily B member 12 [K09518]
105359220: cysteine string protein-like isoform X1 [K09525]
Hsp90 (105360541): heat shock protein 83 [K04079]
Hsc70Cb (105362246): heat shock 70 kDa protein 4 isoform X1 [K09485]
105366353: BAG family molecular chaperone regulator 2 [K09556]
105363360: hsp70-binding protein 1-like [K09562]
105359213: protein lethal(2)essential for life [K09542]
105364314: protein lethal(2)essential for life-like [K09542]
105364315: protein lethal(2)essential for life-like [K09542]
105364316: protein lethal(2)essential for life-like [K09542]
Yod1 (105360878): ubiquitin thioesterase OTU1 [K13719; EC 3.1.2.-]
Plap (105363252): phospholipase A-2-activating protein isoform X1 [K14018]
Rad23 (105362206): UV excision repair protein RAD23 homolog A [K10839]
Ubqn (105361025): ubiquilin-1 [K04523]
Pngl (105359548): peptide-N(4)-(N-acetyl-beta- glucosaminyl)asparagine amidase [K01456; EC 3.5.1.52]
105363079: ataxin-3-like isoform X1 [K11863; EC 3.4.22.-]
Ube4B (105365567): ubiquitin conjugation factor E4 B [K10597; EC 2.3.2.27]
eIF2alpha (105368651): eukaryotic translation initiation factor 2 subunit 1 [K03237]
crc (105362052): neurobeachin-like [K04374]
Atf6 (105364422): cyclic AMP-dependent transcription factor ATF-6 alpha [K09054]
wfs1 (105361428): wolframin [K14020]
S1P (105367321): membrane-bound transcription factor site-1 protease [K08653; EC 3.4.21.112]
S2P (105362181): membrane-bound transcription factor site-2 protease [K07765; EC 3.4.24.85]
Xbp1 (105360481): X-box-binding protein 1 [K09027]
Ire1 (105361287): serine/threonine-protein kinase/endoribonuclease IRE1 [K08852; EC 2.7.11.1, 3.1.26.-]
105368763: dual specificity mitogen-activated protein kinase kinase 7-like [K04431; EC 2.7.12.2]
bsk (105368830): stress-activated protein kinase JNK [K04440; EC 2.7.11.24]
MARCH6 (105366351): E3 ubiquitin-protein ligase MARCH6 [K10661; EC 2.3.2.27]
105366093: ubiquitin-conjugating enzyme E2 J1-like [K10578; EC 2.3.2.23]
105363269: ubiquitin-conjugating enzyme E2 J2-like [K04554; EC 2.3.2.23]
Ube2g1 (105368715): ubiquitin-conjugating enzyme E2 G1 [K10575; EC 2.3.2.23]
Ubc7 (105362190): ubiquitin-conjugating enzyme E2 G2 [K04555; EC 2.3.2.23]
sip3 (105360875): E3 ubiquitin-protein ligase synoviolin A isoform X1 [K10601; EC 2.3.2.27]
105366291: E3 ubiquitin-protein ligase RNF185-like isoform X1 [K10666; EC 2.3.2.27]
Hrd3 (105364678): protein sel-1 homolog 1 [K14026]
STUB1 (105359414): E3 ubiquitin-protein ligase CHIP [K09561; EC 2.3.2.27]
eff (105364880): ubiquitin-conjugating enzyme E2-17 kDa [K06689; EC 2.3.2.23]
park (105361944): E3 ubiquitin-protein ligase parkin [K04556; EC 2.3.2.31]
Roc1a (105361251): RING-box protein 1A [K03868; EC 2.3.2.32]
Cul1 (105369019): cullin-1 [K03347]
105363500: S-phase kinase-associated protein 1-like [K03094]
105366814: S-phase kinase-associated protein 1 isoform X1 [K03094]
105365324: F-box only protein 2-like [K10099]
105365326: F-box only protein 44-like [K10099]
